# Glutathione metabolism - Litorimonas sp. RW-G-Af-16
KEGG pathway lij00480
Organism: Litorimonas sp. RW-G-Af-16 (Prokaryotes > Bacteria > Alphaproteobacteria > Litorimonas)
Projected from a reference pathway through KEGG orthologs, so not all of it need apply to this organism.
Only part of this genome's gene assignments is listed here.
Class: Metabolism > Metabolism of other amino acids

Reactions
NADPH + Glutathione disulfide => NADP+ + Glutathione. 2 Glutathione + NADP+ <=> Glutathione disulfide + NADPH + H+ (R00115, EC 1.8.1.7). Catalysed by glutathione reductase (NADPH): gor (ACJ3XI_06115).
